Pathway: Non-homologous end-joining - Athene noctua (little owl)
KEGG pathway anoc03450
Organism: Athene noctua (little owl) (Eukaryotes > Animals > Birds > Strigiformes)
The steps and any description are KEGG's general ones. This genome's genes are matched to them by orthology.
Only part of this genome's gene assignments is listed here.
Class: Genetic Information Processing > Replication and repair

Genes
- DNTT (141961472): DNA nucleotidylexotransferase [K00977; EC 2.7.7.31]
- POLL (141961065): DNA polymerase lambda [K03512; EC 2.7.7.7, 4.2.99.-]
- FEN1 (141966048): flap endonuclease-1 [K04799; EC 3.1.-.-]
